A KEGG organism pathway
Organism: Nostoc sp. CENA543 (Prokaryotes > Bacteria > Cyanobacteriota > Nostoc)
Derived from the reference map by orthology, which does not show that the pathway is active here.

Reaction sequence 1
Step 1: GTP => Formamidopyrimidine nucleoside triphosphate. GTP + H2O <=> Formamidopyrimidine nucleoside triphosphate (R00428, EC 3.5.4.16). Catalysed by GTP cyclohydrolase IA: folE (CLI64_06990), folE (CLI64_08855), folE (CLI64_22225).
Step 2: Formamidopyrimidine nucleoside triphosphate => 2,5-Diaminopyrimidine nucleoside triphosphate. Formamidopyrimidine nucleoside triphosphate + H2O <=> 2,5-Diaminopyrimidine nucleoside triphosphate + Formate (R05046, EC 3.5.4.16). Catalysed by GTP cyclohydrolase IA: folE.
Step 3: 2,5-Diaminopyrimidine nucleoside triphosphate <=> 2,5-Diamino-6-(5'-triphosphoryl-3',4'-trihydroxy-2'-oxopentyl)-amino-4-oxopyrimidine (R05048, EC 3.5.4.16). Catalysed by GTP cyclohydrolase IA: folE.
Step 4: 2,5-Diamino-6-(5'-triphosphoryl-3',4'-trihydroxy-2'-oxopentyl)-amino-4-oxopyrimidine => 7,8-Dihydroneopterin 3'-triphosphate. 7,8-Dihydroneopterin 3'-triphosphate + H2O <=> 2,5-Diamino-6-(5'-triphosphoryl-3',4'-trihydroxy-2'-oxopentyl)-amino-4-oxopyrimidine (R04639, EC 3.5.4.16). Catalysed by GTP cyclohydrolase IA: folE.
Step 5: 7,8-Dihydroneopterin 3'-triphosphate => 6-Carboxy-5,6,7,8-tetrahydropterin. 7,8-Dihydroneopterin 3'-triphosphate + H2O <=> 6-Carboxy-5,6,7,8-tetrahydropterin + Acetaldehyde + Triphosphate (R09959, EC 4.1.2.50). Catalysed by 6-pyruvoyltetrahydropterin/6-carboxytetrahydropterin synthase: CLI64_23770, CLI64_12855.
Step 6: 6-Carboxy-5,6,7,8-tetrahydropterin => 7-Carboxy-7-carbaguanine. 6-Carboxy-5,6,7,8-tetrahydropterin <=> 7-Carboxy-7-carbaguanine + Ammonia (R10002, EC 4.3.99.3). Catalysed by 7-carboxy-7-deazaguanine synthase: CLI64_28820.
Step 7: 7-Carboxy-7-carbaguanine => 7-Cyano-7-carbaguanine. 2 ATP + Ammonia + 7-Carboxy-7-carbaguanine <=> 2 AMP + 2 Diphosphate + 7-Cyano-7-carbaguanine (R09978, EC 6.3.4.20). Catalysed by 7-cyano-7-deazaguanine synthase: queC (CLI64_19270).
Step 8: 7-Cyano-7-carbaguanine => 7-Aminomethyl-7-carbaguanine. 7-Aminomethyl-7-carbaguanine + 2 NADP+ <=> 7-Cyano-7-carbaguanine + 2 NADPH + 2 H+ (R07605, EC 1.7.1.13). Catalysed by 7-cyano-7-deazaguanine reductase: CLI64_23560.

Reaction sequence 2
Step 1: GTP => (8S)-3',8-Cyclo-7,8-dihydroguanosine 5'-triphosphate. GTP + S-Adenosyl-L-methionine + Reduced acceptor <=> (8S)-3',8-Cyclo-7,8-dihydroguanosine 5'-triphosphate + 5'-Deoxyadenosine + L-Methionine + Acceptor (R09394, EC 4.1.99.22). Catalysed by GTP 3',8-cyclase: moaA (CLI64_02635).
Step 2: (8S)-3',8-Cyclo-7,8-dihydroguanosine 5'-triphosphate => Precursor Z. (8S)-3',8-Cyclo-7,8-dihydroguanosine 5'-triphosphate + H2O <=> Precursor Z + Diphosphate (R11372, EC 4.6.1.17). Catalysed by cyclic pyranopterin monophosphate synthase: moaC (CLI64_19130).
Step 3: Precursor Z => Molybdopterin. Precursor Z + 2 Thiocarboxy-[sulfur-carrier protein] <=> Molybdopterin + 2 Sulfur-carrier protein (R09395, EC 2.8.1.12). Catalysed by molybdopterin synthase catalytic subunit: CLI64_14095.
Step 4: Molybdopterin => Adenylated molybdopterin. ATP + Molybdopterin <=> Diphosphate + Adenylated molybdopterin (R09726, EC 2.7.7.75). Catalysed by molybdopterin adenylyltransferase: CLI64_18335.
Step 5: Adenylated molybdopterin => Molybdoenzyme molybdenum cofactor. Adenylated molybdopterin + Molybdate <=> Molybdoenzyme molybdenum cofactor + AMP + H2O (R09735, EC 2.10.1.1). Catalysed by molybdopterin molybdotransferase: CLI64_02235.

Reaction sequence 3 (genes listed for only part of it)
Step 1: GTP => Formamidopyrimidine nucleoside triphosphate. Reaction R00428 (folE), as in step 1 of reaction sequence 1.
Step 2: Formamidopyrimidine nucleoside triphosphate => 2,5-Diaminopyrimidine nucleoside triphosphate. Reaction R05046 (folE), as in step 2 of reaction sequence 1.
Step 3: 2,5-Diaminopyrimidine nucleoside triphosphate => 2,5-Diamino-6-(5'-triphosphoryl-3',4'-trihydroxy-2'-oxopentyl)-amino-4-oxopyrimidine. Reaction R05048 (folE), as in step 3 of reaction sequence 1.
Step 4: 2,5-Diamino-6-(5'-triphosphoryl-3',4'-trihydroxy-2'-oxopentyl)-amino-4-oxopyrimidine => 7,8-Dihydroneopterin 3'-triphosphate. Reaction R04639 (folE), as in step 4 of reaction sequence 1.
Step 5: 7,8-Dihydroneopterin 3'-triphosphate => Dihydroneopterin phosphate. Reaction R04638. No gene is listed for this step.
Step 6: Dihydroneopterin phosphate => 7,8-Dihydroneopterin. Reaction R04621. No gene is listed for this step.
  Alternative to steps 5-6: 7,8-Dihydroneopterin 3'-triphosphate => 7,8-Dihydroneopterin. 7,8-Dihydroneopterin 3'-triphosphate + 3 H2O <=> 7,8-Dihydroneopterin + 3 Orthophosphate (R04620, EC 3.1.3.1). Catalysed by alkaline phosphatase D: CLI64_09480, CLI64_23875, CLI64_03415.
Step 7: 7,8-Dihydroneopterin => 6-(Hydroxymethyl)-7,8-dihydropterin. 7,8-Dihydroneopterin <=> Glycolaldehyde + 6-(Hydroxymethyl)-7,8-dihydropterin (R03504, EC 4.1.2.25). Catalysed by 7,8-dihydroneopterin aldolase/epimerase/oxygenase: folB (CLI64_24140).
Step 8: 6-(Hydroxymethyl)-7,8-dihydropterin => 6-Hydroxymethyl-7,8-dihydropterin diphosphate. ATP + 6-(Hydroxymethyl)-7,8-dihydropterin <=> AMP + 6-Hydroxymethyl-7,8-dihydropterin diphosphate (R03503, EC 2.7.6.3). Catalysed by 2-amino-4-hydroxy-6-hydroxymethyldihydropteridine diphosphokinase: folK (CLI64_16685).
Step 9: From the product of step 7: 6-(Hydroxymethyl)-7,8-dihydropterin => Dihydropteroate. 6-(Hydroxymethyl)-7,8-dihydropterin + 4-Aminobenzoate <=> Dihydropteroate + H2O (R03066, EC 2.5.1.15). Catalysed by dihydropteroate synthase: folP (CLI64_18610).
Step 10: From the product of step 8: 6-Hydroxymethyl-7,8-dihydropterin diphosphate => Dihydropteroate. 6-Hydroxymethyl-7,8-dihydropterin diphosphate + 4-Aminobenzoate <=> Diphosphate + Dihydropteroate (R03067, EC 2.5.1.15). Catalysed by dihydropteroate synthase: folP.
Step 11: Dihydropteroate => Dihydrofolate. ATP + Dihydropteroate + L-Glutamate <=> ADP + Orthophosphate + Dihydrofolate (R02237, EC 6.3.2.12, 6.3.2.17). Catalysed by dihydrofolate synthase / folylpolyglutamate synthase: CLI64_22430.
Step 12: Dihydrofolate <=> Tetrahydrofolate. Reaction R00936 or R00939. No gene is listed for this step.

Further reactions
  GTP => 2,5-Diamino-6-(5-phospho-D-ribosylamino)pyrimidin-4(3H)-one. GTP + 4 H2O <=> Formate + 2,5-Diamino-6-(5-phospho-D-ribosylamino)pyrimidin-4(3H)-one + 2 Orthophosphate (R00425, EC 3.5.4.25). Catalysed by 3,4-dihydroxy 2-butanone 4-phosphate synthase / GTP cyclohydrolase II: CLI64_19790.
  7,8-Dihydroneopterin 3'-triphosphate => 6-Pyruvoyltetrahydropterin. 7,8-Dihydroneopterin 3'-triphosphate <=> 6-Pyruvoyltetrahydropterin + Triphosphate (R04286, EC 4.2.3.12). Catalysed by 6-pyruvoyltetrahydropterin/6-carboxytetrahydropterin synthase: CLI64_23770, CLI64_12855.
  7,8-Dihydroneopterin => 7,8-Dihydroxanthopterin. 7,8-Dihydroneopterin + Oxygen <=> 7,8-Dihydroxanthopterin + Formate + Glycolaldehyde (R11037, EC 1.13.11.81). Catalysed by 7,8-dihydroneopterin aldolase/epimerase/oxygenase: folB.
  7,8-Dihydroneopterin <=> 7,8-Dihydromonapterin (R11073, EC 5.1.99.8). Catalysed by 7,8-dihydroneopterin aldolase/epimerase/oxygenase: folB.
  Tetrahydrofolate <=> THF-L-glutamate. ATP + Tetrahydrofolate + L-Glutamate <=> ADP + Orthophosphate + THF-L-glutamate (R00942, EC 6.3.2.17). Catalysed by dihydrofolate synthase / folylpolyglutamate synthase: CLI64_22430.
  4a-Hydroxytetrahydrobiopterin => Dihydrobiopterin. 4a-Hydroxytetrahydrobiopterin <=> Dihydrobiopterin + H2O (R04734, EC 4.2.1.96). Catalysed by 4a-hydroxytetrahydrobiopterin dehydratase: CLI64_18775.
  Molybdoenzyme molybdenum cofactor => Guanylyl molybdenum cofactor. Molybdoenzyme molybdenum cofactor + GTP <=> Guanylyl molybdenum cofactor + Diphosphate (R11581, EC 2.7.7.77). Catalysed by molybdenum cofactor guanylyltransferase: CLI64_04035.
  Chorismate => 4-Amino-4-deoxychorismate. Chorismate + L-Glutamine <=> 4-Amino-4-deoxychorismate + L-Glutamate (R01716, EC 2.6.1.85). Catalysed by para-aminobenzoate synthetase component I: CLI64_24990.
  4-Amino-4-deoxychorismate => 4-Aminobenzoate. 4-Amino-4-deoxychorismate <=> 4-Aminobenzoate + Pyruvate (R05553, EC 4.1.3.38). Catalysed by 4-amino-4-deoxychorismate lyase: CLI64_03180.
  THF-polyglutamate <=> THF-polyglutamate. ATP + THF-polyglutamate(n) + L-Glutamate <=> ADP + Orthophosphate + THF-polyglutamate(n+1) (R04241, EC 6.3.2.17). Catalysed by dihydrofolate synthase / folylpolyglutamate synthase: CLI64_22430.

Compounds on the reference map, across all species
GTP; Tetrahydrofolate; 5-Phospho-alpha-D-ribose 1-diphosphate; 4-Hydroxybenzoate; Chorismate; Glycolaldehyde; Dihydrobiopterin; Tetrahydrobiopterin; Dihydrofolate; Folate; 4-Aminobenzoate; Sepiapterin; Dihydropteroate; 5,6,7,8-Tetrahydromethanopterin; 6-(Hydroxymethyl)-7,8-dihydropterin; 2,5-Diamino-6-(5-phospho-D-ribosylamino)pyrimidin-4(3H)-one; Pyrimidodiazepine; 7,8-Dihydrobiopterin; THF-polyglutamate; 6-Pyruvoyltetrahydropterin; 6-Lactoyl-5,6,7,8-tetrahydropterin; 6-Hydroxymethyl-7,8-dihydropterin diphosphate; 7,8-Dihydroneopterin; 7,8-Dihydroneopterin 3'-triphosphate; Formamidopyrimidine nucleoside triphosphate; 2,5-Diaminopyrimidine nucleoside triphosphate; Molybdopterin; Dihydroneopterin phosphate; Neopterin; 7,8-Dihydromethanopterin; 2,5-Diamino-6-(5'-triphosphoryl-3',4'-trihydroxy-2'-oxopentyl)-amino-4-oxopyrimidine; Biopterin; THF-L-glutamate; 4-Amino-4-deoxychorismate; 4a-Hydroxytetrahydrobiopterin; 7-Cyano-7-carbaguanine; 7-Aminomethyl-7-carbaguanine; Molybdoenzyme molybdenum cofactor; Precursor Z; Tetrahydrosarcinapterin; Adenylated molybdopterin; Guanylyl molybdenum cofactor; 6-Carboxy-5,6,7,8-tetrahydropterin; 7-Carboxy-7-carbaguanine; L-threo-Tetrahydrobiopterin; 4-(beta-D-Ribofuranosyl)aniline 5'-phosphate; N-[(7,8-Dihydropterin-6-yl)methyl]-4-(beta-D-ribofuranosyl)aniline 5'-phosphate; 7,8-Dihydroneopterin 2'-phosphate; 7,8-Dihydroneopterin 2',3'-cyclic phosphate; 5,6,7,8-Tetrahydromonapterin; 7,8-Dihydromonapterin; 7,8-Dihydroxanthopterin; 7,8-Dihydromonapterin 3'-triphosphate; 4-(beta-D-Ribofuranosyl)phenol 5'-phosphate; (8S)-3',8-Cyclo-7,8-dihydroguanosine 5'-triphosphate; Cytidylyl molybdenum cofactor; Thio-molybdenum cofactor; 6-(1'-Hydroxy-2'-oxopropyl)-tetrahydropterin

Name of this pathway: Folate biosynthesis - Nostoc sp. CENA543
KEGG pathway noe00790
Class: Metabolism > Metabolism of cofactors and vitamins

Modules complete in this genome
  Molybdenum cofactor biosynthesis, GTP => molybdenum cofactor (M00880)
  PreQ1 biosynthesis, GTP => 7-Aminomethyl-7-deazaguanine (M00988)

Related pathways
  Purine metabolism; Phenylalanine, tyrosine and tryptophan biosynthesis; One carbon pool by folate; Methane metabolism
